Pathway: Toll-like receptor signaling pathway - Pseudophryne corroboree (corroboree frog)
KEGG pathway pcob04620
Organism: Pseudophryne corroboree (corroboree frog) (Eukaryotes > Animals > Amphibians > Anura)
Genes are placed on KEGG's reference pathway by orthology. The organism may not use every step.
Class: Organismal Systems > Immune system

Specific families of pattern recognition receptors are responsible for detecting microbial pathogens and generating innate immune responses. Toll-like receptors (TLRs) are membrane-bound receptors identified as homologs of Toll in Drosophila. Mammalian TLRs are expressed on innate immune cells, such as macrophages and dendritic cells, and respond to the membrane components of Gram-positive or Gram-negative bacteria. Pathogen recognition by TLRs provokes rapid activation of innate immunity by inducing production of proinflammatory cytokines and upregulation of costimulatory molecules. TLR signaling pathways are separated into two groups: a MyD88-dependent pathway that leads to the production of proinflammatory cytokines with quick activation of NF-{kappa}B and MAPK, and a MyD88-independent pathway associated with the induction of IFN-beta and IFN-inducible genes, and maturation of dendritic cells with slow activation of NF-{kappa}B and MAPK.

## Interactions and regulation (reference wiring, genes placed by orthology)
* 134980171 [TLR2] activates RAC1.
* RAC1 activates PIK3CB group (PIK3CB, PIK3CA, PIK3R2, PIK3R1).
* PIK3CB group indirectly activates AKT2/134980552 [AKT].
* TAB1 binds TAB2 and MAP3K7.
* MAP3K7 activates IKBKB, MAP2K6 and MAP2K4/MAP2K7 by phosphorylation.
* MAP2K4/MAP2K7 phosphorylates MAPK10/135054957 [JNK].
* MAPK10/135054957 [JNK] phosphorylates FOS/JUN.
* MAP2K6 phosphorylates MAPK12 group (MAPK12, MAPK11, 134958425 [P38], 135041345 [P38]).
* MAPK12 group activates FOS/JUN.
* MAP2K1/MAP2K2 phosphorylates MAPK1.
* MAPK1 activates FOS/JUN.
* JAK1 activates STAT1.
* TYK2 activates STAT1.

## Genes
* PIK3CB (134909149): phosphatidylinositol-4,5-bisphosphate 3-kinase catalytic subunit alpha/beta/delta [K00922; EC 2.7.1.153]
* PIK3CA (134909432): phosphatidylinositol-4,5-bisphosphate 3-kinase catalytic subunit alpha/beta/delta [K00922; EC 2.7.1.153]
* PIK3R2 (134909289): phosphoinositide-3-kinase regulatory subunit alpha/beta/delta [K02649]
* PIK3R1 (135057522): phosphoinositide-3-kinase regulatory subunit alpha/beta/delta [K02649]
* TRAF3 (134981223): TNF receptor-associated factor 3 [K03174]
* MAP2K1 (134931826): mitogen-activated protein kinase kinase 1 [K04368; EC 2.7.12.2]
* MAP2K2 (134908386): mitogen-activated protein kinase kinase 2 [K04369; EC 2.7.12.2]
* MAPK1 (135070633): mitogen-activated protein kinase 1/3 [K04371; EC 2.7.11.24]
* FOS (134981111): proto-oncogene protein c-fos [K04379]
* RAC1 (134945282): Ras-related C3 botulinum toxin substrate 1 [K04392]
* TAB1 (134958127): TAK1-binding protein 1 [K04403]
* TAB2 (134909991): TAK1-binding protein 2 [K04404]
* MAP3K7 (134909757): mitogen-activated protein kinase kinase kinase 7 [K04427; EC 2.7.11.25]
* MAP2K4 (135056141): mitogen-activated protein kinase kinase 4 [K04430; EC 2.7.12.2]
* MAP2K7 (134936582): mitogen-activated protein kinase kinase 7 [K04431; EC 2.7.12.2]
* MAP2K6 (135056229): mitogen-activated protein kinase kinase 6 [K04433; EC 2.7.12.2]
* MAPK10 (134912034): mitogen-activated protein kinase 8/9/10 (c-Jun N-terminal kinase) [K04440; EC 2.7.11.24]
* 135054957: mitogen-activated protein kinase 8/9/10 (c-Jun N-terminal kinase) [K04440; EC 2.7.11.24]
* MAPK12 (134932595): p38 MAP kinase [K04441; EC 2.7.11.24]
* MAPK11 (134932597): p38 MAP kinase [K04441; EC 2.7.11.24]
* 134958425: p38 MAP kinase [K04441; EC 2.7.11.24]
* 135041345: p38 MAP kinase [K04441; EC 2.7.11.24]
* JUN (134957390): transcription factor AP-1 [K04448]
* AKT2 (134949213): RAC serine/threonine-protein kinase [K04456; EC 2.7.11.1]
* 134980552: RAC serine/threonine-protein kinase [K04456; EC 2.7.11.1]
* CHUK (135055052): inhibitor of nuclear factor kappa-B kinase subunit alpha [K04467; EC 2.7.11.10]
* IKBKB (134936619): inhibitor of nuclear factor kappa-B kinase subunit beta [K07209; EC 2.7.11.10]
* IRF5 (134932351): interferon regulatory factor 5 [K09446]
* 134980171: toll-like receptor 2 [K10159]
* JAK1 (134957349): Janus kinase 1 [K11217; EC 2.7.10.2]
* TYK2 (134936360): non-receptor tyrosine-protein kinase TYK2 [K11219; EC 2.7.10.2]
* STAT1 (134944179): signal transducer and activator of transcription 1 [K11220]
